4 hydroxyphenylacetate catabolism in Hyphomonas beringensis 25B14 1
Subsystem of EMBL GEMs Hyphomonas beringensis 25B14 1, a genome-scale metabolic model of Hyphomonas beringensis 25B14 1. It holds 7 reactions and 1 gene.
The model file names no subsystems; reactions are grouped by the subsystem or pathway that their identifiers have in BiGG, VMH, KEGG or MetaCyc, so a group may be only a fragment of its pathway.

1. 4 hydroxyphenylacetate 3 monooxygenase FADH2 (4HOXPACMOF), EC 1.14.14.9
   FADH2 + O2 + 4-Hydroxyphenylacetate → FAD + H2O + 3-4-Dihydroxyphenylacetate  (cytosol)

2. 3 4 dihydroxyphenylacetate 2 3 dioxygenase (DHPDO), EC 1.13.11.15
   O2 + 3-4-Dihydroxyphenylacetate → H+ + 2-Hydroxy-5-carboxymethylmuconate-Semialdehyde  (cytosol)

3. 4 carboxy 2 hydroxymuconate 6 semialdehyde dehydrogenase (CMCMSAD), EC 1.2.1.60
   H2O + NAD+ + 2-Hydroxy-5-carboxymethylmuconate-Semialdehyde → 2 H+ + NADH + 5-Carboxymethyl-2-hydroxymuconate  (cytosol)

4. 5 carboxymethyl 2 hydroxymuconate delta isomerase (CMHMI), EC 5.3.3.10
   5-Carboxymethyl-2-hydroxymuconate → 5-Carboxy-2-oxohept-3-enedioate  (cytosol)

5. 5 carboxy 2 oxohept 3 enedioate decarboxylation (OPTCCL)
   H+ + 5-Carboxy-2-oxohept-3-enedioate → CO2 + 2-Hydroxyhepta-2-4-dienedioate  (cytosol)
   Genes: WP_034794982.1

6. 2hh24dd hydratase (2HH24DDH)
   H2O + 2-Hydroxyhepta-2-4-dienedioate → 4-Hydroxy-2-ketopimelate  (cytosol)

7. 4h2kpi Lyase (4H2KPILY), EC 4.1.2.52
   4-Hydroxy-2-ketopimelate → Pyruvate + Succinic semialdehyde  (cytosol)